Organism: Anopheles stephensi. Proteins placed by automatic annotation (unreviewed entries).

Other members. Genes: ASTEI08686 (A0A182YJQ0)

Pathway: ether lipid biosynthesis (glycerolipid metabolism) in Anopheles stephensi.
